Organism: Panicum hallii
Source: MapMan bin assignment (PLAZA 5.0)

Genes assigned to this bin (16):
Pahal.9G465500, Pahal.1G364200, Pahal.8G031900, Pahal.3G263900, Pahal.2G487100, Pahal.6G002900, Pahal.1G060800, Pahal.5G152000, Pahal.7G347300, Pahal.3G263000, Pahal.6G063300, Pahal.3G182900, Pahal.3G220700, Pahal.3G039400, Pahal.5G077600, Pahal.5G209900

MapMan bin: RNA biosynthesis > transcriptional regulation > transcription factor (TUB)
Identifier: 15.5.21
Parent bin: RNA biosynthesis > transcriptional regulation
